Pias4
Organism: Rattus norvegicus (translated from human by orthology)
Identifier: A0A8I6A8J3

Regulation collected from pathway and interaction resources:
1. Parp1 (Poly [ADP-ribose] polymerase 1) activates Pias4 [HINT, IntAct, SPIKE; PMID 19779455, 20696768, 35013556, 20932475]
2. A6IP60 acts on Pias4 [HPRD, PhosphoPoint, SPIKE; PMID 15383276, 16713569]
3. Prkcz (Protein kinase C zeta type) inhibits Pias4 [HINT, KEGG, Lit-BM-17, PhosphoSite, SIGNOR; PMID 21624955, 27162139]
4. Smad3 (SMAD family member 3) activates Pias4 [HPRD, Lit-BM-17, Wang; PMID 12904571, 12815042]
5. A6JDZ1 inhibits Pias4 [SIGNOR; PMID 27162139]
6. Signalling regulators without a cited paper, each inhibits Pias4: Max, Myc [Wang]
7. Signalling regulators without a cited paper, each activates Pias4: Tgfb1 [Wang]
8. Binding partners, no direction known: A0A0G2JUH9 [HPRD, SPIKE; PMID 16189514, 17145710]; A6HRJ3 [HPRD, SPIKE; PMID 15383276, 16713569]; A6IK16 [HPRD, IntAct, Lit-BM-17, SPIKE; PMID 15383276, 32814053, 16713569]; Bard1 [HPRD, SPIKE; PMID 15383276, 16713569]; Chd3 [HPRD, SPIKE; PMID 15383276, 16713569]; F1LN30 [HINT, HPRD, Lit-BM-17, SPIKE; PMID 16524884, 19394292, 22578841, 32786267, 15383276, 16713569]; Gadd45g [HPRD, SPIKE; PMID 15383276, 16713569]; Gfi1 [HINT, InnateDB; PMID 17636019, 19506020]; Hdac1 [HINT, HPRD; PMID 12904571, 14981544]; Immt [HPRD, SPIKE; PMID 15383276, 16713569]; Irf7 [HPRD, InnateDB, SPIKE; PMID 15251447]; Kpnb1 [HPRD, SPIKE; PMID 15383276, 16713569]; Mageh1 [HPRD, SPIKE; PMID 15383276, 16713569]; Map1lc3a [HPRD, SPIKE; PMID 15383276, 16713569]; Nefl [HPRD, SPIKE; PMID 15383276, 16713569]; Ptn [HPRD, SPIKE; PMID 15383276, 16713569]; Satb1 [HINT, Lit-BM-17; PMID 18408014, 20351170]; Skil [HPRD, SPIKE; PMID 15231748]; Smad1 [HINT, HPRD, Lit-BM-17, SPIKE; PMID 12904571, 15231748, 16189514]; Smad2 [HPRD, Lit-BM-17; PMID 12904571, 12815042]; Smad7 [HINT, HPRD, Lit-BM-17, SPIKE; PMID 12815042, 15231748]; Snip1 [HPRD, SPIKE; PMID 15231748]; Sumo2 [HINT, HPRD, Lit-BM-17, SPIKE; PMID 16524884, 19394292, 22578841, 32786267, 15383276, 16713569]; Tada3 [HINT, HPRD, IntAct, Lit-BM-17, SPIKE; PMID 33961781, 15383276, 16713569]; Tcerg1 [HPRD, SPIKE; PMID 15383276, 16713569]; Tp53 [HINT, HPRD, Lit-BM-17, SPIKE; PMID 11388671, 15383276, 16713569]; Ube2i [BioGRID, HINT, Lit-BM-17; PMID 16371476, 12727872, 20696768, 22661230, 21988832]; Ube2k [HPRD, SPIKE; PMID 15383276, 16713569]; Vim [HPRD, SPIKE; PMID 15383276, 16713569]